EMBL GEMs Pasteurella skyensis DSM 24204: Murein Recycling
Organism: Pasteurella skyensis DSM 24204
26 reactions and 18 genes.
The model file names no subsystems; reactions are grouped by the subsystem or pathway that their identifiers have in BiGG, VMH, KEGG or MetaCyc, so a group may be only a fragment of its pathway.

1. L-alanyl-gamma-L-glutamate peptidase, EC 3.4.13.18
   L-alanine-L-glutamate + H2O -> L-Alanine + L-Glutamate  (cytosol)
   Genes: A6B44_RS02445 [WP_090922861_1]

2. Murein D,D-endopeptidase (murein5px4p) (periplasm)
   H2O + Two disacharide linked murein units, pentapeptide crosslinked tetrapeptide (A2pm->D-ala) (middle of chain) -> Two linked disacharide pentapeptide and tetrapeptide murein units (uncrosslinked, middle of chain)  (periplasm)
   Genes: mepA [WP_090921932_1]

3. Murein D,D-endopeptidase (murein4px4px4p) (periplasm)
   H2O + Three disacharide linked murein units (tetrapeptide crosslinked tetrapeptide (A2pm->D-ala) & tetrapeptide corsslinked tetrapeptide (A2pm->D-ala)) (middle of chain) -> Three disacharide linked murein units (tetrapeptide crosslinked tetrapeptide (A2pm->D-ala), one uncrosslinked tetrapaptide) (middle of chain)  (periplasm)
   Genes: mepA [WP_090921932_1]

4. Murein lytic transglycosylase (murein4px4p4p) (periplasm)
   Three disacharide linked murein units (tetrapeptide crosslinked tetrapeptide (A2pm->D-ala), one uncrosslinked tetrapaptide) (middle of chain) -> N-Acetyl-D-glucosamine(anhydrous)N-Acetylmuramyl-tetrapeptide + Two disacharide linked murein units, tetrapeptide corsslinked tetrapeptide (A2pm->D-ala) (middle of chain)  (periplasm)
   Genes: mltC [WP_090920755_1] or mltA [WP_090920862_1] or WP_090921347.1

5. N-Acetyl-D-glucosamine(anhydrous)N-Acetylmuramyl-tetrapeptide amidase (periplasm)
   N-Acetyl-D-glucosamine(anhydrous)N-Acetylmuramyl-tetrapeptide + H2O -> L-alanine-D-glutamate-meso-2,6-diaminoheptanedioate-D-alanine + N-Acetyl-D-glucosamine(anhydrous)N-Acetylmuramic acid  (periplasm)
   Genes: WP_090921225.1

6. GlcNAc-anhMurNAc transport in via proton symport (periplasm)
   N-Acetyl-D-glucosamine(anhydrous)N-Acetylmuramic acid [periplasm] + H+ [periplasm] -> N-Acetyl-D-glucosamine(anhydrous)N-Acetylmuramic acid [cytosol] + H+ [cytosol]
   Genes: A6B44_RS06715 [WP_090919189_1]

7. N-Acetyl-D-glucosamine(anhydrous)N-Acetylmuramyl beta -1,4-N-acetylglucosaminidase
   N-Acetyl-D-glucosamine(anhydrous)N-Acetylmuramic acid + H2O -> N-Acetyl-D-glucosamine + 1,6-anhydrous-N-Acetylmuramate  (cytosol)
   Genes: nagZ [WP_090919179_1]

8. N-acetylglucosamine kinase, EC 2.7.1.59
   N-Acetyl-D-glucosamine + ATP -> N-Acetyl-D-glucosamine 6-phosphate + ADP + H+  (cytosol)
   Genes: nagK [WP_090919530_1]

9. 1,6-anhydrous-N-Acetylmuramate kinase
   1,6-anhydrous-N-Acetylmuramate + ATP + H2O -> N-acetylmuramate 6-phosphate + ADP + H+  (cytosol)
   Genes: A6B44_RS04400 [WP_090920852_1]

10. GlcNAc-anhMurNAc tetrapeptide transport in via proton symport (periplasm)
   N-Acetyl-D-glucosamine(anhydrous)N-Acetylmuramyl-tetrapeptide [periplasm] + H+ [periplasm] -> N-Acetyl-D-glucosamine(anhydrous)N-Acetylmuramyl-tetrapeptide [cytosol] + H+ [cytosol]
   Genes: A6B44_RS06715 [WP_090919189_1]

11. N-Acetyl-D-glucosamine(anhydrous)N-Acetylmuramyl-tetrapeptide amidase
   N-Acetyl-D-glucosamine(anhydrous)N-Acetylmuramyl-tetrapeptide + H2O -> L-alanine-D-glutamate-meso-2,6-diaminoheptanedioate-D-alanine + N-Acetyl-D-glucosamine(anhydrous)N-Acetylmuramic acid  (cytosol)
   Genes: ampD [WP_090921232_1]

12. UDP-N-acetylmuramate:L-alanyl-gamma-D-glutamyl-meso-diaminopimelate-D-alanine ligase
   L-alanine-D-glutamate-meso-2,6-diaminoheptanedioate-D-alanine + ATP + UDP-N-acetylmuramate -> ADP + H+ + Phosphate + UDP-N-acetylmuramoyl-L-alanyl-D-gamma-glutamyl-meso-2,6-diaminopimelate-D-alanine  (cytosol)
   Genes: mpl [WP_090921657_1]

13. UDP-N-acetylmuramoyl-L-alanyl-D-gamma-glutamyl-meso-2,6-diaminopimelate-D-alanine L,D-carboxypeptidase
   H2O + UDP-N-acetylmuramoyl-L-alanyl-D-gamma-glutamyl-meso-2,6-diaminopimelate-D-alanine -> D-Alanine + UDP-N-acetylmuramoyl-L-alanyl-D-gamma-glutamyl-meso-2,6-diaminopimelate  (cytosol)

14. N-Acetyl-D-glucosamine(anhydrous)N-Acetylmuramyl-tetrapeptide beta -1,4-N-acetylglucosaminidase
   N-Acetyl-D-glucosamine(anhydrous)N-Acetylmuramyl-tetrapeptide + H2O -> N-Acetyl-D-glucosamine + 1,6-anhydrous-N-Acetylmuramyl-tetrapeptide  (cytosol)
   Genes: nagZ [WP_090919179_1]

15. Anhydrous-N-Acetylmuramyl-tetrapeptide amidase
   1,6-anhydrous-N-Acetylmuramyl-tetrapeptide + H2O -> L-alanine-D-glutamate-meso-2,6-diaminoheptanedioate-D-alanine + 1,6-anhydrous-N-Acetylmuramate  (cytosol)
   Genes: ampD [WP_090921232_1]

16. Murein D,D-endopeptidase (murein4px4p) (periplasm)
   H2O + Two disacharide linked murein units, tetrapeptide corsslinked tetrapeptide (A2pm->D-ala) (middle of chain) -> Two linked disacharide tetrapeptide murein units (uncrosslinked, middle of chain)  (periplasm)
   Genes: mepA [WP_090921932_1]

17. Murein lytic transglycosylase (murein4p4p) (periplasm)
   Two linked disacharide tetrapeptide murein units (uncrosslinked, middle of chain) -> 2 N-Acetyl-D-glucosamine(anhydrous)N-Acetylmuramyl-tetrapeptide  (periplasm)
   Genes: mltC [WP_090920755_1] or mltA [WP_090920862_1] or WP_090921347.1

18. Murein L,D-endopeptidase (murein5px3p) (periplasm)
   H2O + Two disacharide linked murein units, pentapeptide corsslinked tripeptide (A2pm->A2pm) (middle of chain) -> Two linked disacharide pentapeptide and tripeptide murein units (uncrosslinked, middle of chain)  (periplasm)
   Genes: A6B44_RS06595 [WP_090919267_1] or A6B44_RS06360 [WP_090919388_1] or WP_090919649.1 or nlpD [WP_090920531_1] or A6B44_RS00780 [WP_090922144_1] or sppA [WP_090922373_1]

19. Murein lytic transglycosylase (murein4p3p) (periplasm)
   Two linked disacharide tetrapeptide and tripeptide murein units (uncrosslinked, middle of chain) -> N-Acetyl-D-glucosamine(anhydrous)N-Acetylmuramyl-tripeptide + N-Acetyl-D-glucosamine(anhydrous)N-Acetylmuramyl-tetrapeptide  (periplasm)
   Genes: mltC [WP_090920755_1] or mltA [WP_090920862_1] or WP_090921347.1

20. N-Acetyl-D-glucosamine(anhydrous)N-Acetylmuramyl-tripeptide amidase (periplasm)
   N-Acetyl-D-glucosamine(anhydrous)N-Acetylmuramyl-tripeptide + H2O -> L-alanine-D-glutamate-meso-2,6-diaminoheptanedioate + N-Acetyl-D-glucosamine(anhydrous)N-Acetylmuramic acid  (periplasm)
   Genes: WP_090921225.1

21. GlcNAc-anhMurNAc tripeptide transport in via proton symport (periplasm)
   N-Acetyl-D-glucosamine(anhydrous)N-Acetylmuramyl-tripeptide [periplasm] + H+ [periplasm] -> N-Acetyl-D-glucosamine(anhydrous)N-Acetylmuramyl-tripeptide [cytosol] + H+ [cytosol]
   Genes: A6B44_RS06715 [WP_090919189_1]

22. N-Acetyl-D-glucosamine(anhydrous)N-Acetylmuramyl-tripeptide amidase
   N-Acetyl-D-glucosamine(anhydrous)N-Acetylmuramyl-tripeptide + H2O -> L-alanine-D-glutamate-meso-2,6-diaminoheptanedioate + N-Acetyl-D-glucosamine(anhydrous)N-Acetylmuramic acid  (cytosol)
   Genes: ampD [WP_090921232_1]

23. UDP-N-acetylmuramate:L-alanyl-gamma-D-glutamyl-meso-diaminopimelate ligase
   L-alanine-D-glutamate-meso-2,6-diaminoheptanedioate + ATP + UDP-N-acetylmuramate -> ADP + H+ + Phosphate + UDP-N-acetylmuramoyl-L-alanyl-D-gamma-glutamyl-meso-2,6-diaminopimelate  (cytosol)
   Genes: mpl [WP_090921657_1]

24. N-Acetyl-D-glucosamine(anhydrous)N-Acetylmuramyl-tripeptide beta -1,4-N-acetylglucosaminidase
   N-Acetyl-D-glucosamine(anhydrous)N-Acetylmuramyl-tripeptide + H2O -> N-Acetyl-D-glucosamine + 1,6-anhydrous-N-Acetylmuramyl-tripeptide  (cytosol)
   Genes: nagZ [WP_090919179_1]

25. Anhydrous-N-Acetylmuramyl-tripeptide amidase
   1,6-anhydrous-N-Acetylmuramyl-tripeptide + H2O -> L-alanine-D-glutamate-meso-2,6-diaminoheptanedioate + 1,6-anhydrous-N-Acetylmuramate  (cytosol)
   Genes: ampD [WP_090921232_1]

26. Murein lytic transglycosylase (murein3p3p) (periplasm)
   Two linked disacharide tripeptide murein units (uncrosslinked, middle of chain) -> 2 N-Acetyl-D-glucosamine(anhydrous)N-Acetylmuramyl-tripeptide  (periplasm)
   Genes: mltC [WP_090920755_1] or mltA [WP_090920862_1] or WP_090921347.1